A KEGG organism pathway
Organism: Kineothrix sedimenti (Prokaryotes > Bacteria > Clostridia > Kineothrix)
Genes are placed on KEGG's reference pathway by orthology. The organism may not use every step.
Only part of this genome's gene assignments is listed here.

Genes:
* mnmA (V6984_10945): tRNA-uridine 2-sulfurtransferase [K00566; EC 2.8.1.13]
* thiI (V6984_19255): tRNA uracil 4-sulfurtransferase [K03151; EC 2.8.1.4]

Name of this pathway: Sulfur relay system - Kineothrix sedimenti
KEGG pathway ksi04122
Class: Genetic Information Processing > Folding, sorting and degradation
